Gut microbiome atlas model msp_0927: Inositol phosphate metabolism
Organism: unclassified Erysipelatoclostridium (metagenomic species pangenome msp_0927)
3 reactions.
The model file names no subsystems; reactions are grouped by the subsystem or pathway that their identifiers have in BiGG, VMH, KEGG or MetaCyc, so a group may be only a fragment of its pathway.

1. myo-Inositol 1-phosphate phosphahydrolase (rxn00881), EC 3.1.3.25
   H2O + Inositol 1-phosphate => Phosphate + H+ + L-Inositol  (cytosol)

2. myo-Inositol 4-phosphate phosphahydrolase (rxn00882), EC 3.1.3.25
   H2O + Inositol 4-phosphate => Phosphate + H+ + L-Inositol  (cytosol)

3. myo-Inositol-hexakisphosphate 3-phosphohydrolase (rxn02417), EC 3.1.3.8, 3.1.3.62
   H2O + Phytate => Phosphate + H+ + Inositol 1,2,4,5,6-pentakisphosphate  (cytosol)